Protein translocation > peroxisome > importomer translocation system > receptor polyubiquitination system > component Pex10
Davidia involucrata, MapMan bin assignment (PLAZA 5.0)

Identifier: 23.4.1.4.2
Parent bin: Protein translocation > peroxisome > importomer translocation system > receptor polyubiquitination system

Genes assigned to this bin (1):
- Dinv41837
